A KEGG organism pathway
Organism: Neodiprion pinetum (white pine sawfly) (Eukaryotes > Animals > Insects > Hymenoptera)
Derived from the reference map by orthology, which does not show that the pathway is active here.

Reactions
- Hydrogen selenide => Selenophosphoric acid. ATP + Hydrogen selenide + H2O <=> AMP + Selenophosphoric acid + Orthophosphate (R03595, EC 2.7.9.3). Catalysed by selenide, water dikinase: Sps1 (124219439).
- O-Phosphoseryl-tRNA(Sec) + Selenophosphoric acid => L-Selenocysteinyl-tRNA(Sec). O-Phosphoseryl-tRNA(Sec) + Selenophosphoric acid + H2O <=> L-Selenocysteinyl-tRNA(Sec) + 2 Orthophosphate (R08224, EC 2.9.1.2). Catalysed by O-phospho-L-seryl-tRNASec:L-selenocysteinyl-tRNA synthase: SecS (124215616).
- Selenate => Adenylyl selenate. ATP + Selenate <=> Diphosphate + Adenylyl selenate (R04929, EC 2.7.7.4). Catalysed by 3'-phosphoadenosine 5'-phosphosulfate synthase: Papss (124222954).
- Se-Methyl-L-selenocysteine => Methaneselenol. Se-Methyl-L-selenocysteine + H2O <=> Pyruvate + Ammonia + Methaneselenol (R09366, EC 4.4.1.1, 4.4.1.13). Catalysed by kynurenine---oxoglutarate transaminase / cysteine-S-conjugate beta-lyase / glutamine---phenylpyruvate transaminase: Kyat (124213791); cystathionine gamma-lyase: Cth (124217050).
- Se-Methyl-L-selenocysteine => Methylselenopyruvate. Se-Methyl-L-selenocysteine + 4-Methylthio-2-oxobutanoic acid <=> Methylselenopyruvate + L-Methionine (R09373, EC 2.6.1.-). Catalysed by kynurenine---oxoglutarate transaminase / cysteine-S-conjugate beta-lyase / glutamine---phenylpyruvate transaminase: Kyat.
- L-Selenocystathionine => Selenohomocysteine. L-Selenocystathionine + H2O <=> Selenohomocysteine + Ammonia + Pyruvate (R04941, EC 4.4.1.13). Catalysed by kynurenine---oxoglutarate transaminase / cysteine-S-conjugate beta-lyase / glutamine---phenylpyruvate transaminase: Kyat.
- L-Selenomethionine => Methaneselenol. L-Selenomethionine + H2O <=> Methaneselenol + Ammonia + 2-Oxobutanoate (R04770, EC 4.4.1.1). Catalysed by cystathionine gamma-lyase: Cth.
- L-Selenomethionine => Selenomethionyl-tRNA(Met). ATP + L-Selenomethionine + tRNA(Met) <=> AMP + Diphosphate + Selenomethionyl-tRNA(Met) (R04773, EC 6.1.1.10). Catalysed by methionyl-tRNA synthetase: MetRS (124211813), 124218490.
- Selenite => Hydrogen selenide. Hydrogen selenide + 3 NADP+ + 3 H2O <=> Selenite + 3 NADPH + 5 H+ (R03596, EC 1.8.1.9). Catalysed by thioredoxin reductase (NADPH): Trxr1 (124220030).
- Methylselenic acid => Methaneselenol. 2 NADPH + 2 H+ + Methylselenic acid <=> 2 NADP+ + 2 H2O + Methaneselenol (R09372, EC 1.8.1.9). Catalysed by thioredoxin reductase (NADPH): Trxr1.

Name of this pathway: Selenocompound metabolism - Neodiprion pinetum (white pine sawfly)
KEGG pathway npt00450
Class: Metabolism > Metabolism of other amino acids
